# Cagra.6952s0002 targets

Organism: Capsella grandiflora
Source: PlantRegMap
Method: promoter motif matches that lie in conserved elements or pass the FunTFBS conservation filter

Targets with a functional binding site (FunTFBS) (269):
Cagra.8452s0001, Cagra.13768s0010, Cagra.1013s0028, Cagra.0618s0001, Cagra.1262s0016, Cagra.0228s0011, Cagra.0568s0002, Cagra.1268s0020, Cagra.0876s0023, Cagra.0608s0009, Cagra.0891s0041, Cagra.1062s0047, Cagra.3501s0087, Cagra.0239s0051, Cagra.0698s0022, Cagra.10188s0001, Cagra.1036s0018, Cagra.0495s0028, Cagra.1850s0039, Cagra.3517s0042, Cagra.0897s0082, Cagra.7234s0004, Cagra.1670s0024, Cagra.0537s0025, Cagra.1194s0033,
Cagra.1561s0046, Cagra.2331s0002, Cagra.4909s0032, Cagra.0605s0047, Cagra.7254s0017, Cagra.0342s0008, Cagra.1043s0017, Cagra.1891s0003, Cagra.2524s0003, Cagra.6321s0007, Cagra.4195s0005, Cagra.0448s0009, Cagra.3356s0046, Cagra.18464s0001, Cagra.0998s0011, Cagra.6594s0018, Cagra.1626s0036, Cagra.0026s0001, Cagra.1961s0013, Cagra.2369s0003, Cagra.0483s0011, Cagra.8452s0002, Cagra.3501s0012, Cagra.0086s0045, Cagra.15036s0052,
Cagra.0228s0010, Cagra.1150s0013, Cagra.5476s0005, Cagra.0537s0024, Cagra.4326s0006, Cagra.9490s0014, Cagra.5476s0004, Cagra.8372s0020, Cagra.0288s0006, Cagra.0096s0083, Cagra.2516s0027, Cagra.2776s0013, Cagra.1642s0087, Cagra.2460s0048, Cagra.20943s0007, Cagra.11220s0005, Cagra.1642s0006, Cagra.1466s0001, Cagra.2420s0016, Cagra.0888s0030, Cagra.0712s0034, Cagra.0824s0060, Cagra.4243s0019, Cagra.4031s0036, Cagra.0160s0006,
Cagra.2252s0010, Cagra.1508s0169, Cagra.0946s0024, Cagra.0605s0043, Cagra.0686s0072, Cagra.10221s0015, Cagra.2418s0029, Cagra.2117s0041, Cagra.0534s0016, Cagra.7865s0015, Cagra.0090s0023, Cagra.1508s0019, Cagra.0133s0070, Cagra.1383s0054, Cagra.2117s0050, Cagra.6034s0004, Cagra.0288s0007, Cagra.0686s0071, Cagra.2515s0074, Cagra.0812s0030, Cagra.7393s0015, Cagra.23907s0012, Cagra.3356s0047, Cagra.3166s0049, Cagra.1671s0082,
Cagra.2968s0003, Cagra.1561s0058, Cagra.2524s0004, Cagra.0712s0013, Cagra.0736s0023, Cagra.0834s0011, Cagra.4091s0026, Cagra.0605s0089, Cagra.10840s0006, Cagra.0578s0085, Cagra.1595s0012, Cagra.0239s0022, Cagra.0846s0008, Cagra.6133s0030, Cagra.2175s0001, Cagra.1508s0018, Cagra.0380s0056, Cagra.4093s0019, Cagra.3060s0002, Cagra.10304s0010, Cagra.0562s0052, Cagra.0542s0035, Cagra.18223s0002, Cagra.1696s0038, Cagra.2350s0019,
Cagra.1561s0054, Cagra.2471s0039, Cagra.1365s0050, Cagra.4326s0007, Cagra.2991s0009, Cagra.0084s0089, Cagra.6845s0045, Cagra.0605s0045, Cagra.3501s0088, Cagra.8632s0012, Cagra.6722s0001, Cagra.0925s0071, Cagra.0050s0027, Cagra.0083s0005, Cagra.0612s0017, Cagra.3467s0009, Cagra.0430s0018, Cagra.3418s0004, Cagra.0133s0049, Cagra.2495s0019, Cagra.5059s0004, Cagra.4031s0027, Cagra.0851s0003, Cagra.0686s0033, Cagra.6254s0009,
Cagra.5641s0031, Cagra.1629s0059, Cagra.0736s0024, Cagra.0410s0006, Cagra.2625s0004, Cagra.0824s0045, Cagra.1561s0018, Cagra.4170s0002, Cagra.1822s0005, Cagra.0288s0008, Cagra.3262s0002, Cagra.2248s0017, Cagra.1822s0001, Cagra.6624s0027, Cagra.16111s0009, Cagra.15225s0001, Cagra.0402s0004, Cagra.0454s0013, Cagra.2231s0011, Cagra.15036s0034, Cagra.0133s0057, Cagra.16217s0001, Cagra.0612s0005, Cagra.16435s0016, Cagra.0147s0028,
Cagra.3527s0050, Cagra.0352s0021, Cagra.2117s0042, Cagra.2381s0004, Cagra.0664s0018, Cagra.1618s0005, Cagra.1393s0002, Cagra.2117s0051, Cagra.1889s0003, Cagra.0578s0002, Cagra.0684s0035, Cagra.2027s0002, Cagra.1508s0098, Cagra.7234s0003, Cagra.2381s0003, Cagra.3380s0001, Cagra.1671s0105, Cagra.7888s0009, Cagra.1561s0053, Cagra.7526s0029, Cagra.1637s0002, Cagra.0154s0033, Cagra.1226s0092, Cagra.0179s0044, Cagra.0897s0062,
Cagra.2925s0015, Cagra.2374s0064, Cagra.0824s0044, Cagra.6788s0009, Cagra.0736s0008, Cagra.0888s0031, Cagra.3501s0110, Cagra.1211s0017, Cagra.17706s0002, Cagra.2623s0001, Cagra.0259s0015, Cagra.1968s0115, Cagra.1393s0001, Cagra.0686s0034, Cagra.18243s0001, Cagra.1085s0015, Cagra.23907s0011, Cagra.0248s0025, Cagra.1714s0008, Cagra.0812s0012, Cagra.0005s0004, Cagra.1209s0012, Cagra.0605s0044, Cagra.1225s0079, Cagra.0380s0055,
Cagra.1671s0244, Cagra.8563s0002, Cagra.2097s0018, Cagra.13424s0003, Cagra.16771s0003, Cagra.1365s0051, Cagra.13574s0001, Cagra.0288s0009, Cagra.6263s0010, Cagra.1671s0281, Cagra.1725s0009, Cagra.0608s0014, Cagra.8004s0002, Cagra.1365s0052, Cagra.0926s0071, Cagra.6254s0008, Cagra.0202s0041, Cagra.1383s0007, Cagra.10637s0004, Cagra.0244s0011, Cagra.6942s0015, Cagra.1772s0013, Cagra.3598s0005, Cagra.9217s0016, Cagra.0133s0050,
Cagra.10304s0011, Cagra.3375s0003, Cagra.0629s0014, Cagra.0846s0009, Cagra.1372s0013, Cagra.0876s0027, Cagra.8367s0003, Cagra.7865s0023, Cagra.10175s0001, Cagra.1433s0007, Cagra.1264s0013, Cagra.6942s0028, Cagra.0562s0040, Cagra.0712s0005, Cagra.6942s0005, Cagra.1822s0047, Cagra.0389s0001, Cagra.0922s0008, Cagra.1671s0083

Targets with a motif in a conserved element (899):
Cagra.2515s0053, Cagra.0596s0020, Cagra.0084s0087, Cagra.0686s0030, Cagra.4686s0018, Cagra.6133s0021, Cagra.6777s0011, Cagra.2951s0001, Cagra.0946s0032, Cagra.0844s0049, Cagra.3519s0033, Cagra.0622s0015, Cagra.2145s0002, Cagra.2641s0008, Cagra.1914s0037, Cagra.0205s0001, Cagra.6845s0076, Cagra.1504s0057, Cagra.1226s0060, Cagra.0248s0017, Cagra.9568s0004, Cagra.12804s0004, Cagra.5120s0004, Cagra.1131s0013, Cagra.0799s0080,
Cagra.3501s0032, Cagra.1131s0005, Cagra.2026s0020, Cagra.3519s0032, Cagra.10015s0001, Cagra.1398s0008, Cagra.3527s0013, Cagra.2026s0019, Cagra.1561s0004, Cagra.4909s0007, Cagra.3528s0019, Cagra.2418s0024, Cagra.2848s0088, Cagra.3285s0016, Cagra.2236s0047, Cagra.3834s0003, Cagra.1517s0028, Cagra.9566s0006, Cagra.2179s0039, Cagra.2515s0056, Cagra.1393s0007, Cagra.0448s0005, Cagra.0120s0005, Cagra.4329s0005, Cagra.4006s0020,
Cagra.2468s0003, Cagra.0248s0041, Cagra.2625s0028, Cagra.0824s0023, Cagra.4153s0009, Cagra.0635s0007, Cagra.2440s0002, Cagra.0917s0037, Cagra.2236s0004, Cagra.0568s0125, Cagra.4396s0054, Cagra.1562s0036, Cagra.3517s0040, Cagra.4395s0169, Cagra.1365s0001, Cagra.0612s0018, Cagra.1226s0059, Cagra.2519s0055, Cagra.1268s0007, Cagra.0993s0006, Cagra.4082s0031, Cagra.2315s0006, Cagra.1004s0009, Cagra.4031s0044, Cagra.0917s0070,
Cagra.4273s0001, Cagra.0402s0038, Cagra.4031s0053, Cagra.0664s0077, Cagra.0605s0080, Cagra.0568s0123, Cagra.6942s0001, Cagra.6254s0012, Cagra.9616s0001, Cagra.2641s0011, Cagra.0993s0060, Cagra.6160s0007, Cagra.0684s0012, Cagra.5575s0005, Cagra.7242s0007, Cagra.0568s0223, Cagra.0844s0029, Cagra.1655s0024, Cagra.25917s0005, Cagra.0712s0024, Cagra.4006s0037, Cagra.4237s0018, Cagra.2519s0035, Cagra.0534s0027, Cagra.0698s0009,
Cagra.2281s0004, Cagra.2350s0090, Cagra.0712s0019, Cagra.3527s0042, Cagra.1671s0297, Cagra.0568s0224, Cagra.6263s0007, Cagra.0026s0013, Cagra.2625s0005, Cagra.0133s0091, Cagra.0596s0019, Cagra.2350s0109, Cagra.1361s0016, Cagra.25917s0006, Cagra.1365s0012, Cagra.2350s0032, Cagra.1517s0029, Cagra.2495s0015, Cagra.1664s0001, Cagra.2178s0002, Cagra.0568s0116, Cagra.1301s0004, Cagra.2519s0041, Cagra.20132s0002, Cagra.1961s0052,
Cagra.2418s0019, Cagra.1508s0175, Cagra.22847s0002, Cagra.0026s0047, Cagra.10726s0013, Cagra.1681s0042, Cagra.0402s0071, Cagra.0268s0024, Cagra.15822s0009, Cagra.15036s0012, Cagra.20893s0007, Cagra.0917s0017, Cagra.1255s0005, Cagra.2179s0038, Cagra.0096s0062, Cagra.1013s0001, Cagra.0147s0012, Cagra.4610s0006, Cagra.2438s0031, Cagra.2776s0005, Cagra.2584s0003, Cagra.0682s0001, Cagra.1752s0002, Cagra.0159s0001, Cagra.1658s0007,
Cagra.5222s0005, Cagra.1100s0005, Cagra.2961s0022, Cagra.1365s0092, Cagra.2151s0007, Cagra.0380s0010, Cagra.0562s0051, Cagra.1211s0005, Cagra.0239s0029, Cagra.0876s0007, Cagra.0824s0027, Cagra.1642s0034, Cagra.2515s0033, Cagra.3356s0002, Cagra.1671s0110, Cagra.2438s0030, Cagra.0050s0116, Cagra.0007s0068, Cagra.0605s0060, Cagra.2117s0027, Cagra.1361s0056, Cagra.0917s0069, Cagra.2692s0026, Cagra.0824s0031, Cagra.0897s0015,
Cagra.3598s0008, Cagra.25917s0003, Cagra.0402s0009, Cagra.2471s0020, Cagra.1399s0002, Cagra.5323s0008, Cagra.2848s0041, Cagra.4237s0016, Cagra.5118s0033, Cagra.0551s0060, Cagra.2175s0043, Cagra.0993s0095, Cagra.0154s0027, Cagra.1642s0085, Cagra.0993s0107, Cagra.1508s0057, Cagra.1194s0037, Cagra.0578s0012, Cagra.3373s0038, Cagra.1681s0041, Cagra.0824s0017, Cagra.0612s0024, Cagra.1508s0120, Cagra.0248s0073, Cagra.1216s0013,
Cagra.0084s0054, Cagra.0003s0006, Cagra.1884s0011, Cagra.1504s0070, Cagra.0635s0006, Cagra.1365s0093, Cagra.0259s0005, Cagra.1136s0013, Cagra.4395s0213, Cagra.9536s0002, Cagra.0084s0088, Cagra.2197s0026, Cagra.0430s0057, Cagra.5414s0024, Cagra.2238s0097, Cagra.1504s0069, Cagra.2897s0024, Cagra.16111s0001, Cagra.0096s0034, Cagra.0860s0003, Cagra.11598s0006, Cagra.5961s0001, Cagra.1671s0049, Cagra.2346s0010, Cagra.1561s0062,
Cagra.2494s0004, Cagra.7865s0011, Cagra.1995s0008, Cagra.1225s0096, Cagra.2281s0034, Cagra.0380s0034, Cagra.1036s0070, Cagra.4669s0003, Cagra.0701s0023, Cagra.4395s0105, Cagra.0824s0015, Cagra.1968s0154, Cagra.0056s0003, Cagra.2897s0008, Cagra.0380s0006, Cagra.1655s0025, Cagra.0751s0023, Cagra.1305s0027, Cagra.0612s0051, Cagra.1535s0008, Cagra.8005s0003, Cagra.6652s0001, Cagra.3519s0022, Cagra.0605s0059, Cagra.0824s0036,
Cagra.0664s0084, Cagra.3631s0011, Cagra.1097s0008, Cagra.3346s0013, Cagra.15036s0058, Cagra.2236s0045, Cagra.6254s0013, Cagra.1953s0001, Cagra.2519s0027, Cagra.1961s0054, Cagra.6767s0002, Cagra.0568s0077, Cagra.0906s0013, Cagra.0316s0007, Cagra.4686s0017, Cagra.1268s0006, Cagra.4694s0004, Cagra.0133s0058, Cagra.5013s0006, Cagra.4243s0014, Cagra.0664s0069, Cagra.5742s0007, Cagra.1131s0006, Cagra.0114s0056, Cagra.1085s0057,
Cagra.0434s0037, Cagra.3373s0050, Cagra.0799s0025, Cagra.1194s0009, Cagra.5070s0022, Cagra.1681s0034, Cagra.2776s0006, Cagra.1013s0006, Cagra.0698s0029, Cagra.0995s0001, Cagra.20893s0005, Cagra.0434s0034, Cagra.0926s0008, Cagra.6624s0041, Cagra.5641s0011, Cagra.0712s0021, Cagra.0139s0001, Cagra.5249s0004, Cagra.21650s0004, Cagra.1013s0042, Cagra.0925s0064, Cagra.2145s0001, Cagra.0193s0003, Cagra.2519s0018, Cagra.2826s0010,
Cagra.0342s0051, Cagra.0086s0062, Cagra.1398s0007, Cagra.2471s0021, Cagra.9128s0003, Cagra.4031s0015, Cagra.6414s0002, Cagra.25917s0002, Cagra.3823s0019, Cagra.3198s0002, Cagra.0050s0115, Cagra.10726s0002, Cagra.0909s0004, Cagra.2306s0018, Cagra.0007s0084, Cagra.1626s0057, Cagra.3517s0013, Cagra.2471s0024, Cagra.0090s0027, Cagra.1225s0032, Cagra.0824s0055, Cagra.2350s0086, Cagra.2468s0004, Cagra.0909s0030, Cagra.1822s0034,
Cagra.10840s0003, Cagra.1232s0009, Cagra.1508s0079, Cagra.0133s0034, Cagra.1399s0010, Cagra.1629s0028, Cagra.0342s0011, Cagra.1508s0103, Cagra.0812s0025, Cagra.0542s0044, Cagra.7167s0006, Cagra.3517s0017, Cagra.4093s0017, Cagra.0799s0004, Cagra.0316s0064, Cagra.3126s0019, Cagra.2240s0022, Cagra.4153s0012, Cagra.1361s0024, Cagra.1036s0023, Cagra.6164s0002, Cagra.4395s0165, Cagra.2516s0012, Cagra.5118s0017, Cagra.1681s0022,
Cagra.4923s0006, Cagra.16943s0002, Cagra.4923s0007, Cagra.1695s0001, Cagra.0946s0025, Cagra.0568s0235, Cagra.3501s0026, Cagra.2346s0024, Cagra.3132s0015, Cagra.0334s0009, Cagra.0255s0035, Cagra.1393s0003, Cagra.1365s0113, Cagra.1062s0023, Cagra.0487s0015, Cagra.0926s0050, Cagra.0993s0077, Cagra.3356s0001, Cagra.2935s0010, Cagra.0114s0028, Cagra.0846s0013, Cagra.0402s0010, Cagra.0993s0034, Cagra.4093s0027, Cagra.3346s0009,
Cagra.2098s0070, Cagra.26283s0001, Cagra.1361s0009, Cagra.0666s0019, Cagra.0807s0005, Cagra.2007s0013, Cagra.3706s0022, Cagra.3517s0004, Cagra.9217s0005, Cagra.13424s0011, Cagra.6034s0001, Cagra.1085s0056, Cagra.1671s0286, Cagra.3976s0003, Cagra.2515s0063, Cagra.0568s0070, Cagra.0288s0012, Cagra.1822s0006, Cagra.3501s0010, Cagra.0053s0008, Cagra.0562s0055, Cagra.4396s0030, Cagra.0534s0048, Cagra.0964s0008, Cagra.0964s0006,
Cagra.4268s0006, Cagra.1968s0128, Cagra.12398s0005, Cagra.0613s0003, Cagra.1451s0010, Cagra.0897s0009, Cagra.2438s0041, Cagra.3517s0052, Cagra.2692s0024, Cagra.1517s0034, Cagra.9598s0004, Cagra.1671s0116, Cagra.3166s0027, Cagra.0007s0036, Cagra.1671s0020, Cagra.0228s0053, Cagra.13611s0003, Cagra.1681s0013, Cagra.0926s0009, Cagra.0906s0015, Cagra.5996s0002, Cagra.0716s0019, Cagra.1189s0033, Cagra.0876s0039, Cagra.1884s0012,
Cagra.0888s0019, Cagra.0542s0036, Cagra.0860s0023, Cagra.8164s0004, Cagra.9616s0003, Cagra.1225s0110, Cagra.0645s0015, Cagra.1264s0004, Cagra.4622s0005, Cagra.0897s0093, Cagra.1777s0008, Cagra.3807s0042, Cagra.6420s0007, Cagra.4686s0008, Cagra.0645s0030, Cagra.7974s0002, Cagra.0551s0010, Cagra.2991s0029, Cagra.0050s0010, Cagra.1696s0031, Cagra.4003s0007, Cagra.0430s0013, Cagra.1508s0158, Cagra.13768s0014, Cagra.1597s0019,
Cagra.0917s0019, Cagra.3930s0008, Cagra.0450s0015, Cagra.0612s0070, Cagra.9908s0002, Cagra.0495s0061, Cagra.2515s0062, Cagra.5323s0004, Cagra.0824s0030, Cagra.10221s0002, Cagra.3467s0005, Cagra.2961s0016, Cagra.1655s0011, Cagra.0716s0041, Cagra.1626s0008, Cagra.2515s0057, Cagra.3125s0002, Cagra.3954s0015, Cagra.0288s0004, Cagra.2281s0005, Cagra.2197s0024, Cagra.2471s0054, Cagra.0706s0010, Cagra.1891s0026, Cagra.0380s0027,
Cagra.0691s0006, Cagra.1642s0041, Cagra.4093s0013, Cagra.3527s0031, Cagra.0716s0071, Cagra.0605s0079, Cagra.1659s0004, Cagra.2519s0020, Cagra.2238s0098, Cagra.0228s0027, Cagra.1725s0054, Cagra.1504s0067, Cagra.6054s0003, Cagra.0007s0070, Cagra.2418s0030, Cagra.11216s0003, Cagra.2175s0045, Cagra.0001s0021, Cagra.0964s0005, Cagra.0202s0037, Cagra.6788s0007, Cagra.4031s0001, Cagra.0068s0011, Cagra.0891s0019, Cagra.7352s0008,
Cagra.2240s0018, Cagra.0450s0021, Cagra.0244s0007, Cagra.0812s0001, Cagra.0026s0073, Cagra.3954s0014, Cagra.0799s0005, Cagra.0691s0003, Cagra.0612s0088, Cagra.0666s0017, Cagra.0316s0075, Cagra.4399s0010, Cagra.0943s0005, Cagra.0605s0109, Cagra.0534s0021, Cagra.10427s0001, Cagra.2961s0038, Cagra.3356s0059, Cagra.0551s0064, Cagra.9801s0010, Cagra.0884s0002, Cagra.0712s0018, Cagra.0133s0017, Cagra.3598s0010, Cagra.3706s0023,
Cagra.13578s0001, Cagra.1742s0016, Cagra.0629s0024, Cagra.0239s0018, Cagra.0897s0016, Cagra.1310s0001, Cagra.0316s0072, Cagra.1742s0048, Cagra.1078s0020, Cagra.0342s0003, Cagra.1504s0056, Cagra.2179s0026, Cagra.4395s0212, Cagra.0380s0042, Cagra.1629s0021, Cagra.10221s0024, Cagra.1655s0056, Cagra.4243s0005, Cagra.0860s0024, Cagra.1383s0036, Cagra.0952s0001, Cagra.6170s0013, Cagra.5120s0013, Cagra.1504s0047, Cagra.1508s0142,
Cagra.3527s0035, Cagra.0495s0044, Cagra.1961s0012, Cagra.7055s0010, Cagra.0084s0041, Cagra.3648s0001, Cagra.2281s0007, Cagra.5961s0006, Cagra.0114s0069, Cagra.3834s0004, Cagra.1561s0043, Cagra.3418s0002, Cagra.2471s0038, Cagra.2236s0017, Cagra.1632s0035, Cagra.3598s0011, Cagra.2315s0005, Cagra.0483s0064, Cagra.0483s0065, Cagra.13768s0009, Cagra.6788s0006, Cagra.1504s0061, Cagra.3793s0004, Cagra.0456s0013, Cagra.2641s0018,
Cagra.0179s0041, Cagra.1398s0029, Cagra.0342s0010, Cagra.1508s0052, Cagra.0068s0010, Cagra.2515s0069, Cagra.1226s0045, Cagra.0338s0017, Cagra.0342s0041, Cagra.3181s0020, Cagra.14982s0003, Cagra.5414s0027, Cagra.1960s0008, Cagra.0926s0041, Cagra.0003s0009, Cagra.6845s0074, Cagra.0594s0014, Cagra.0570s0042, Cagra.0568s0112, Cagra.4845s0007, Cagra.1671s0333, Cagra.0483s0066, Cagra.1398s0030, Cagra.5641s0050, Cagra.0534s0035,
Cagra.2481s0008, Cagra.2438s0040, Cagra.1225s0080, Cagra.0495s0064, Cagra.3126s0017, Cagra.21986s0008, Cagra.0434s0064, Cagra.0338s0025, Cagra.2515s0048, Cagra.2913s0010, Cagra.15036s0044, Cagra.2991s0028, Cagra.0430s0015, Cagra.2240s0021, Cagra.0666s0012, Cagra.2098s0071, Cagra.1365s0010, Cagra.1194s0062, Cagra.1961s0058, Cagra.6845s0077, Cagra.0114s0011, Cagra.0568s0069, Cagra.0993s0084, Cagra.0389s0010, Cagra.0570s0014,
Cagra.16435s0003, Cagra.0255s0010, Cagra.2098s0062, Cagra.3793s0015, Cagra.3527s0061, Cagra.0448s0039, Cagra.5557s0007, Cagra.3285s0006, Cagra.4395s0106, Cagra.8005s0022, Cagra.1561s0044, Cagra.0839s0006, Cagra.2515s0032, Cagra.4006s0019, Cagra.3138s0002, Cagra.1226s0001, Cagra.4395s0027, Cagra.2129s0013, Cagra.1211s0014, Cagra.8320s0003, Cagra.3126s0001, Cagra.0483s0012, Cagra.1562s0034, Cagra.3807s0052, Cagra.4153s0010,
Cagra.2383s0010, Cagra.11546s0006, Cagra.0917s0055, Cagra.0239s0052, Cagra.4396s0072, Cagra.1891s0021, Cagra.21986s0006, Cagra.0228s0017, Cagra.6624s0011, Cagra.1671s0203, Cagra.2350s0106, Cagra.1968s0057, Cagra.3954s0027, Cagra.4006s0012, Cagra.0664s0083, Cagra.1085s0021, Cagra.1062s0042, Cagra.0664s0019, Cagra.4237s0017, Cagra.2622s0001, Cagra.0007s0071, Cagra.2174s0001, Cagra.4686s0016, Cagra.1136s0012, Cagra.1968s0116,
Cagra.3631s0010, Cagra.0444s0001, Cagra.0787s0009, Cagra.1062s0025, Cagra.10726s0018, Cagra.3706s0027, Cagra.0551s0009, Cagra.2870s0001, Cagra.1671s0202, Cagra.1202s0009, Cagra.20132s0009, Cagra.2897s0023, Cagra.6420s0002, Cagra.3501s0138, Cagra.1508s0051, Cagra.4091s0014, Cagra.9070s0001, Cagra.0380s0041, Cagra.1043s0031, Cagra.0301s0024, Cagra.4714s0005, Cagra.0664s0006, Cagra.0716s0033, Cagra.4553s0020, Cagra.1036s0040,
Cagra.0193s0004, Cagra.11598s0007, Cagra.4396s0007, Cagra.0824s0040, Cagra.2238s0055, Cagra.1961s0077, Cagra.0993s0059, Cagra.0133s0100, Cagra.3598s0017, Cagra.5118s0034, Cagra.0844s0047, Cagra.0228s0034, Cagra.3784s0003, Cagra.2374s0065, Cagra.2027s0005, Cagra.0684s0041, Cagra.11546s0004, Cagra.2306s0007, Cagra.3706s0004, Cagra.3467s0001, Cagra.12076s0011, Cagra.0248s0024, Cagra.1968s0096, Cagra.1225s0025, Cagra.3517s0039,
Cagra.0342s0038, Cagra.5641s0051, Cagra.2350s0033, Cagra.1036s0072, Cagra.1317s0013, Cagra.0993s0096, Cagra.10445s0012, Cagra.1757s0018, Cagra.13578s0004, Cagra.1517s0004, Cagra.0925s0024, Cagra.0342s0005, Cagra.0062s0041, Cagra.0946s0023, Cagra.14303s0002, Cagra.9490s0007, Cagra.0534s0047, Cagra.0664s0002, Cagra.1517s0033, Cagra.0686s0024, Cagra.0925s0025, Cagra.1157s0029, Cagra.1398s0045, Cagra.0914s0009, Cagra.6197s0015,
Cagra.0154s0017, Cagra.0086s0006, Cagra.1561s0003, Cagra.0062s0040, Cagra.0645s0025, Cagra.0799s0095, Cagra.3501s0099, Cagra.0914s0001, Cagra.2117s0065, Cagra.3782s0008, Cagra.0605s0039, Cagra.6624s0028, Cagra.0891s0018, Cagra.0349s0001, Cagra.1961s0089, Cagra.7526s0027, Cagra.2515s0052, Cagra.2848s0020, Cagra.12076s0002, Cagra.2129s0006, Cagra.2564s0013, Cagra.25917s0014, Cagra.1305s0022, Cagra.0202s0003, Cagra.2418s0018,
Cagra.0205s0002, Cagra.1226s0047, Cagra.2991s0036, Cagra.0926s0024, Cagra.0050s0009, Cagra.0568s0005, Cagra.10291s0002, Cagra.0612s0069, Cagra.0248s0033, Cagra.0380s0064, Cagra.2564s0012, Cagra.1658s0001, Cagra.0147s0010, Cagra.6414s0003, Cagra.0179s0019, Cagra.0007s0063, Cagra.0897s0022, Cagra.2641s0013, Cagra.1671s0252, Cagra.0993s0007, Cagra.1508s0078, Cagra.1968s0092, Cagra.0686s0079, Cagra.2129s0008, Cagra.1629s0063,
Cagra.4395s0059, Cagra.4894s0019, Cagra.1945s0003, Cagra.1671s0251, Cagra.0487s0021, Cagra.0698s0010, Cagra.0487s0016, Cagra.2418s0032, Cagra.6943s0013, Cagra.3325s0009, Cagra.0824s0076, Cagra.7526s0020, Cagra.15822s0010, Cagra.9017s0005, Cagra.1891s0027, Cagra.1365s0107, Cagra.4845s0009, Cagra.1085s0046, Cagra.0887s0003, Cagra.6034s0002, Cagra.0917s0050, Cagra.15158s0002, Cagra.1725s0059, Cagra.2007s0042, Cagra.0268s0022,
Cagra.1365s0011, Cagra.2238s0025, Cagra.8967s0011, Cagra.0666s0042, Cagra.0389s0014, Cagra.1725s0065, Cagra.1742s0004, Cagra.1383s0037, Cagra.4006s0013, Cagra.0891s0043, Cagra.6942s0044, Cagra.0542s0010, Cagra.2117s0024, Cagra.0993s0015, Cagra.3501s0136, Cagra.1043s0012, Cagra.0812s0002, Cagra.4553s0022, Cagra.3782s0010, Cagra.0110s0013, Cagra.16630s0004, Cagra.0084s0051, Cagra.8024s0008, Cagra.1157s0011, Cagra.3823s0020,
Cagra.0434s0053, Cagra.0666s0013, Cagra.16111s0010, Cagra.0268s0020, Cagra.0434s0052, Cagra.14982s0002, Cagra.1456s0004, Cagra.0352s0037, Cagra.1725s0076, Cagra.5323s0005, Cagra.0228s0016, Cagra.0495s0033, Cagra.24395s0002, Cagra.5525s0001, Cagra.1060s0003, Cagra.0568s0066, Cagra.2240s0023, Cagra.0056s0004, Cagra.3745s0010, Cagra.9785s0006, Cagra.9568s0001, Cagra.1671s0307, Cagra.0891s0095, Cagra.4091s0022, Cagra.4138s0040,
Cagra.0666s0010, Cagra.1398s0006, Cagra.0503s0004, Cagra.0917s0016, Cagra.0824s0104, Cagra.0846s0012, Cagra.6254s0025, Cagra.4396s0006, Cagra.0891s0081, Cagra.0483s0078, Cagra.0562s0001, Cagra.3125s0009, Cagra.0134s0016, Cagra.1202s0001, Cagra.4849s0015, Cagra.2240s0009, Cagra.0026s0054, Cagra.0891s0042, Cagra.1757s0017, Cagra.3126s0022, Cagra.0248s0111, Cagra.0050s0088, Cagra.3519s0023, Cagra.8996s0004
